Tetrahydrofolate interconversion in Amycolatopsis balhimycina DSM 5908

Class: One-carbon metabolism. Proteins placed by automatic annotation (unreviewed entries).

Member: glycine hydroxymethyltransferase (EC 2.1.2.1). Genes: glyA (DMA12_23965, A0A428WF06), glyA (DMA12_18515, A0A428WKV7), glyA (DMA12_17675, A0A428WLR5)
  (6R)-5,10-methylene-5,6,7,8-tetrahydrofolate + glycine + H2O = (6S)-5,6,7,8-tetrahydrofolate + L-serine [RHEA:15481]
Member: methylenetetrahydrofolate reductase (NADH) (EC 1.5.1.54); methylenetetrahydrofolate reductase [NAD(P)H] (EC 1.5.1.20). Genes: metF (DMA12_07925, A0A428WXR8)
  (6S)-5-methyl-5,6,7,8-tetrahydrofolate + NAD(+) = (6R)-5,10-methylene-5,6,7,8-tetrahydrofolate + NADH + H(+) [RHEA:19821]
Member: methenyltetrahydrofolate cyclohydrolase (EC 3.5.4.9); methylenetetrahydrofolate dehydrogenase (NADP(+)) (EC 1.5.1.5). Genes: folD (DMA12_41185, A0A428VZL1)
  (6R)-5,10-methenyltetrahydrofolate + H2O = (6R)-10-formyltetrahydrofolate + H(+) [RHEA:23700]
  (6R)-5,10-methylene-5,6,7,8-tetrahydrofolate + NADP(+) = (6R)-5,10-methenyltetrahydrofolate + NADPH [RHEA:22812]
